# Streptomycin biosynthesis - Candidatus Fermentithermobacillus carboniphilus
KEGG pathway fcz00521
Organism: Candidatus Fermentithermobacillus carboniphilus (Prokaryotes > Bacteria > other Bacillota > Fermentithermobacillus)
Derived from the reference map by orthology, which does not show that the pathway is active here.
Only part of this genome's gene assignments is listed here.
Class: Metabolism > Biosynthesis of other secondary metabolites

Reactions:
D-Glucose 1-phosphate <=> D-Glucose 6-phosphate (R08639, EC 5.4.2.2). Catalysed by phosphomannomutase / phosphoglucomutase: IMF26_00635, IMF26_06530.
